MapMan bin: Chromatin organisation > chromatin structure > DNA wrapping > histone (H2A)
Species: Brassica napus
Database: MapMan bin assignment (PLAZA 5.0)
Identifier: 12.1.1.1
Parent bin: Chromatin organisation > chromatin structure > DNA wrapping

Genes assigned to this bin (51):
A01p18430, A01p34130, A01p38470, A02p06760, A02p38700, A03p11430, A03p21650, A04p05270, A05p18800, A05p19780, A05p28120, A06p01660, A06p05740, A06p37380, A07p22150, A08p02740, A08p34930, A09p05380, A09p47520, A09p55290, A09p65710, A10p11900, A10p17090, C01p23370, C01p43550,
C01p48800, C02p00530, C02p12050, C02p24970, C02p58220, C03p13220, C03p25630, C03p51260, C03p90090, C03p90880, C04p37970, C04p71090, C05p06930, C05p33030, C05p43570, C06p08190, C06p14260, C06p22210, C07p40970, C08p12320, C08p29730, C08p49780, C09p05860, C09p36310, C09p45000,
C09p52390
